Organism: Cardamine hirsuta
Source: MapMan bin assignment (PLAZA 5.0)

Genes assigned to this bin (3):
- CARHR000200
- CARHR174160
- CARHR224230

MapMan bin: Vesicle trafficking > post-Golgi trafficking > vesicle tethering > RAB-GTPase activities > D-class RAB GTPase
Identifier: 22.3.4.1.4
Parent bin: Vesicle trafficking > post-Golgi trafficking > vesicle tethering > RAB-GTPase activities
